Protein ubiquitination in Chara braunii

Class: Protein modification. Proteins placed by automatic annotation (unreviewed entries).

Other members. Genes: CBR_g70 (A0A388JLG9), CBR_g38543 (A0A388JNX0), CBR_g3487 (A0A388JR42), CBR_g3494 (A0A388JR43), CBR_g16035 (A0A388JSX5), CBR_g22351 (A0A388JUR7), CBR_g22349 (A0A388JV11), CBR_g30339 (A0A388JX77), CBR_g31690 (A0A388JXX3), CBR_g34278 (A0A388JYP8), CBR_g36592 (A0A388JZB0), CBR_g37392 (A0A388JZW1), CBR_g41575 (A0A388K2T4), CBR_g46708 (A0A388K3W7), CBR_g54939 (A0A388K7C8), CBR_g54941 (A0A388K7D4), CBR_g63131 (A0A388K951), CBR_g754 (A0A388KC30), CBR_g4711 (A0A388KIK3), CBR_g6299 (A0A388KJJ9), CBR_g6716 (A0A388KKL4), CBR_g8241 (A0A388KLL7), CBR_g8951 (A0A388KNL3), CBR_g12111 (A0A388KR43), CBR_g12108 (A0A388KR74), CBR_g12811 (A0A388KSP4), CBR_g17889 (A0A388KVT3), CBR_g17890 (A0A388KVU0), CBR_g21002 (A0A388L0C2), CBR_g21029 (A0A388L0D4), CBR_g21300 (A0A388L171), CBR_g21745 (A0A388L1A8), CBR_g21758 (A0A388L1C8), CBR_g21950 (A0A388L1N0), CBR_g22049 (A0A388L1Y0), CBR_g22051 (A0A388L278), CBR_g26207 (A0A388L7C0), CBR_g26301 (A0A388L7I2), CBR_g26409 (A0A388L7T2), CBR_g30224 (A0A388LCQ2), CBR_g30901 (A0A388LDQ4), CBR_g31295 (A0A388LEK0), CBR_g31414 (A0A388LEW5), CBR_g31425 (A0A388LEX4), CBR_g31417 (A0A388LEZ4), CBR_g31965 (A0A388LG37), CBR_g32473 (A0A388LGX9), CBR_g32545 (A0A388LH28), CBR_g34200 (A0A388LI65), CBR_g35047 (A0A388LKD2), CBR_g38183 (A0A388LPK8), CBR_g38773 (A0A388LQ71), CBR_g39452 (A0A388LRL9), CBR_g44551 (A0A388LXU6), CBR_g45609 (A0A388LZ55), CBR_g50122 (A0A388M6B9), CBR_g50861 (A0A388M7E7)
